MapMan bin: Cell division > cell cycle organisation > sister chromatid separation > cohesin regulator complex > component SMC1/TTN8
Species: Solanum lycopersicum
Database: MapMan bin assignment (MapMan store resource 539)
Identifier: 13.2.5.1.1
Parent bin: Cell division > cell cycle organisation > sister chromatid separation > cohesin regulator complex

Genes assigned to this bin (1):
- LOC100134876 (structural maintenance of chromosomes protein 1)
